Organism: Mus spicilegus. Proteins placed by automatic annotation (unreviewed entries).

Sub-pathway: (S)-dihydroorotate from bicarbonate
Step 2 of 3: aspartate carbamoyltransferase (EC 2.1.3.2); carbamoyl-phosphate synthase (glutamine-hydrolyzing) (EC 6.3.5.5); dihydroorotase (EC 3.5.2.3); carbamoyl-phosphate synthase (ammonia) (EC 6.3.4.16); glutaminase (EC 3.5.1.2). Genes: ENSMSIG00000013991.1 (A0A8C6H5W6)
  carbamoyl phosphate + L-aspartate = N-carbamoyl-L-aspartate + phosphate + H(+) [RHEA:20013]
  hydrogencarbonate + L-glutamine + 2 ATP + H2O = carbamoyl phosphate + L-glutamate + 2 ADP + phosphate + 2 H(+) [RHEA:18633]
  (S)-dihydroorotate + H2O = N-carbamoyl-L-aspartate + H(+) [RHEA:24296]
  hydrogencarbonate + NH4(+) + 2 ATP = carbamoyl phosphate + 2 ADP + phosphate + 2 H(+) [RHEA:18029]
  L-glutamine + H2O = L-glutamate + NH4(+) [RHEA:15889]

Sub-pathway: orotate from (S)-dihydroorotate (quinone route)
Step 1 of 1: dihydroorotate dehydrogenase (quinone) (EC 1.3.5.2). Genes: ENSMSIG00000017663.1 (A0A8C6HH80)
  (S)-dihydroorotate + a quinone = orotate + a quinol [RHEA:30187]

Sub-pathway: UMP from orotate
Step 2 of 2: orotidine-5'-phosphate decarboxylase (EC 4.1.1.23); orotate phosphoribosyltransferase (EC 2.4.2.10). Genes: ENSMSIG00000011773.1 (A0A8C6MUD6)
  orotidine 5'-phosphate + H(+) = UMP + CO2 [RHEA:11596]
  orotidine 5'-phosphate + diphosphate = orotate + 5-phospho-alpha-D-ribose 1-diphosphate [RHEA:10380]

Pathway: UMP biosynthesis via de novo pathway (pyrimidine metabolism) in Mus spicilegus.
